Organism: Knoellia locipacati. Proteins placed by automatic annotation (unreviewed entries).

Sub-pathway: (S)-malate from fumarate
Step 1 of 1: fumarate hydratase (EC 4.2.1.2). Genes: fumC (KLO01_10710, A0A512SYK8)
  (S)-malate = fumarate + H2O [RHEA:12460]

Sub-pathway: isocitrate from oxaloacetate
Step 1 of 2: citrate synthase (unknown stereospecificity) (EC 2.3.3.16); citrate (Si)-synthase (EC 2.3.3.1). Genes: gltA (KLO01_21710, A0A512T1U0)
  oxaloacetate + acetyl-CoA + H2O = citrate + CoA + H(+) [RHEA:16845]
Step 2 of 2: aconitate hydratase (EC 4.2.1.3). Genes: KLO01_30670 (A0A512T472)
  citrate = D-threo-isocitrate [RHEA:10336]

Sub-pathway: succinyl-CoA from 2-oxoglutarate (dehydrogenase route)
Step 1 of 1: dihydrolipoyllysine-residue succinyltransferase (EC 2.3.1.61); oxoglutarate dehydrogenase (succinyl-transferring) (EC 1.2.4.2). Genes: kgd (KLO01_22770, A0A512T210)
  N(6)-[(R)-dihydrolipoyl]-L-lysyl-[protein] + succinyl-CoA = N(6)-[(R)-S(8)-succinyldihydrolipoyl]-L-lysyl-[protein] + CoA [RHEA:15213]
  N(6)-[(R)-lipoyl]-L-lysyl-[protein] + 2-oxoglutarate + H(+) = N(6)-[(R)-S(8)-succinyldihydrolipoyl]-L-lysyl-[protein] + CO2 [RHEA:12188]

Sub-pathway: succinate from succinyl-CoA (ligase route)
Step 1 of 1: succinate--CoA ligase (ADP-forming) (EC 6.2.1.5); succinate--CoA ligase (GDP-forming) (EC 6.2.1.4). Genes: sucD (KLO01_05000, A0A512SWW7), sucC (KLO01_05010, A0A512SX02)
  succinate + ATP + CoA = succinyl-CoA + ADP + phosphate [RHEA:17661]
  GTP + succinate + CoA = succinyl-CoA + GDP + phosphate [RHEA:22120]

Not placed at a step:
Other members. Genes: KLO01_02400 (A0A512SW62), KLO01_06770 (A0A512SXD5)

Pathway: tricarboxylic acid cycle (carbohydrate metabolism) in Knoellia locipacati.
